Lipopolysaccharide biosynthesis in Leeuwenhoekiella polynyae

Class: Bacterial outer membrane biogenesis. Proteins placed by automatic annotation (unreviewed entries).

Member: 3-deoxy-8-phosphooctulonate synthase (EC 2.5.1.55). Genes: DSM02_117 (A0A4Q0PGU6)
  D-arabinose 5-phosphate + phosphoenolpyruvate + H2O = 3-deoxy-alpha-D-manno-2-octulosonate-8-phosphate + phosphate [RHEA:14053]
